Tartrate degradation in Bradyrhizobium centrolobii

Class: Carbohydrate acid metabolism. Proteins placed by automatic annotation (unreviewed entries).

Sub-pathway: 2-hydroxy-3-oxosuccinate from L-tartrate
Step 1 of 1: tartrate decarboxylase (EC 4.1.1.73); tartrate dehydrogenase (EC 1.1.1.93); D-malate dehydrogenase (decarboxylating) (EC 1.1.1.83). Genes: AYJ54_36800 (A0A176Y5W7)
  (2R,3R)-tartrate + H(+) = (R)-glycerate + CO2 [RHEA:13317]
  (2R,3R)-tartrate + NAD(+) = 2-hydroxy-3-oxosuccinate + NADH + H(+) [RHEA:15209]
  tartrate + NAD(+) = 2-hydroxy-3-oxosuccinate + NADH + H(+) [RHEA:18853]
  (2R,3S)-tartrate + NAD(+) = 2-hydroxy-3-oxosuccinate + NADH + H(+) [RHEA:16457]
  (R)-malate + NAD(+) = pyruvate + CO2 + NADH [RHEA:18365]
Step 1 of 1: D-malate dehydrogenase (decarboxylating) (EC 1.1.1.83); tartrate dehydrogenase (EC 1.1.1.93); tartrate decarboxylase (EC 4.1.1.73). Genes: AYJ54_42045 (A0A176Z4F6)
  (R)-malate + NAD(+) = pyruvate + CO2 + NADH [RHEA:18365]
  (2R,3R)-tartrate + NAD(+) = 2-hydroxy-3-oxosuccinate + NADH + H(+) [RHEA:15209]
  (2R,3R)-tartrate + H(+) = (R)-glycerate + CO2 [RHEA:13317]
  tartrate + NAD(+) = 2-hydroxy-3-oxosuccinate + NADH + H(+) [RHEA:18853]
  (2R,3S)-tartrate + NAD(+) = 2-hydroxy-3-oxosuccinate + NADH + H(+) [RHEA:16457]
